Pathway: Bacterial secretion system - Acinetobacter calcoaceticus
KEGG pathway acal03070
Organism: Acinetobacter calcoaceticus (Prokaryotes > Bacteria > other Gammaproteobacteria > Acinetobacter)
Projected from a reference pathway through KEGG orthologs, so not all of it need apply to this organism.
Class: Environmental Information Processing > Membrane transport

## Genes
- BUM88_01190: RND transporter [K12340]
- BUM88_01260: type II secretion system protein GspD [K02453]
- BUM88_01255: general secretion pathway protein [K02452]
- BUM88_01780: type II secretion system protein GspF [K02455]
- BUM88_08620: general secretion pathway protein GspG [K02456]
- BUM88_01785: type II secretion system protein GspG [K02456]
- BUM88_08625: type II secretion system protein GspI [K02458]
- BUM88_08630: type II secretion system protein GspJ [K02459]
- BUM88_08635: general secretion pathway protein GspK [K02460]
- BUM88_12925: general secretion pathway protein GspL [K02461]
- BUM88_13130: type II secretion system protein E [K02454; EC 7.4.2.8]
- BUM88_03035: type II secretion system protein GspE [K02454; EC 7.4.2.8]
- BUM88_16760: protein translocase subunit SecD [K03072]
- BUM88_16765: protein translocase subunit SecF [K03074]
- BUM88_01310: preprotein translocase subunit SecE [K03073]
- BUM88_01585: preprotein translocase subunit SecG [K03075]
- BUM88_17280: preprotein translocase subunit SecY [K03076]
- BUM88_16755: preprotein translocase subunit YajC [K03210]
- BUM88_19625: membrane protein insertase YidC [K03217]
- BUM88_16460: preprotein translocase subunit SecA [K03070; EC 7.4.2.8]
- BUM88_11060: signal recognition particle-docking protein FtsY [K03110]
- BUM88_02600: preprotein translocase subunit SecB [K03071]
- BUM88_03765: signal recognition particle protein [K03106; EC 3.6.5.4]
- BUM88_09795: Sec-independent protein translocase TatA [K03116]
- BUM88_02300: Sec-independent protein translocase TatA [K03116]
- BUM88_09790: twin arginine-targeting protein translocase TatB [K03117]
- BUM88_02295: twin arginine-targeting protein translocase TatB [K03117]
- BUM88_09785: twin arginine-targeting protein translocase TatC [K03118]
- BUM88_02290: twin arginine-targeting protein translocase TatC [K03118]
- BUM88_00385: type VI secretion system protein [K11904]
- BUM88_06680: type VI secretion system protein [K11904]
- BUM88_06705: type VI secretion system protein [K11904]
- BUM88_19005: type VI secretion system protein [K11904]
- BUM88_06750: Hcp1 family type VI secretion system effector [K11903]
- BUM88_06775: type VI secretion protein [K11891]
- BUM88_06810: hypothetical protein [K11892]
- BUM88_06795: ClpV1 family T6SS ATPase [K11907]
